FAD biosynthesis in Vreelandella andesensis

Class: Cofactor biosynthesis. Proteins placed by automatic annotation (unreviewed entries).

Sub-pathway: FAD from FMN
Step 1 of 1: FAD synthase (EC 2.7.7.2); riboflavin kinase (EC 2.7.1.26). Genes: ELY33_17665 (A0A3S0YNX9)
  FMN + ATP + H(+) = FAD + diphosphate [RHEA:17237]
  riboflavin + ATP = FMN + ADP + H(+) [RHEA:14357]
